IMP biosynthesis via de novo pathway in Parastagonospora nodorum SN15

Class: Purine metabolism. Proteins placed by automatic annotation (unreviewed entries).

Sub-pathway: IMP from 5-formamido-1-(5-phospho-D-ribosyl)imidazole-4-carboxamide
Step 1 of 1: IMP cyclohydrolase (EC 3.5.4.10); phosphoribosylaminoimidazolecarboxamide formyltransferase (EC 2.1.2.3). Genes: JI435_014730 (A0A7U2F0Q6)
  IMP + H2O = 5-formamido-1-(5-phospho-D-ribosyl)imidazole-4-carboxamide [RHEA:18445]
  (6R)-10-formyltetrahydrofolate + 5-amino-1-(5-phospho-beta-D-ribosyl)imidazole-4-carboxamide = 5-formamido-1-(5-phospho-D-ribosyl)imidazole-4-carboxamide + (6S)-5,6,7,8-tetrahydrofolate [RHEA:22192]

Sub-pathway: N(1)-(5-phospho-D-ribosyl)glycinamide from 5-phospho-alpha-D-ribose 1-diphosphate
Step 1 of 2: amidophosphoribosyltransferase (EC 2.4.2.14). Genes: JI435_073060 (A0A7U2HX95)
  5-phospho-beta-D-ribosylamine + L-glutamate + diphosphate = 5-phospho-alpha-D-ribose 1-diphosphate + L-glutamine + H2O [RHEA:14905]

Sub-pathway: N(2)-formyl-N(1)-(5-phospho-D-ribosyl)glycinamide from N(1)-(5-phospho-D-ribosyl)glycinamide (10-formyl THF route)
Step 1 of 1: phosphoribosylglycinamide formyltransferase 1 (EC 2.1.2.2). Genes: JI435_137380 (A0A7U2I590)
  N(1)-(5-phospho-beta-D-ribosyl)glycinamide + (6R)-10-formyltetrahydrofolate = N(2)-formyl-N(1)-(5-phospho-beta-D-ribosyl)glycinamide + (6S)-5,6,7,8-tetrahydrofolate + H(+) [RHEA:15053]

Sub-pathway: 5-amino-1-(5-phospho-D-ribosyl)imidazole from N(2)-formyl-N(1)-(5-phospho-D-ribosyl)glycinamide
Step 1 of 2: phosphoribosylformylglycinamidine synthase (EC 6.3.5.3). Genes: JI435_108510 (A0A7U2FIE0)
  N(2)-formyl-N(1)-(5-phospho-beta-D-ribosyl)glycinamide + L-glutamine + ATP + H2O = 2-formamido-N(1)-(5-O-phospho-beta-D-ribosyl)acetamidine + L-glutamate + ADP + phosphate + H(+) [RHEA:17129]
Step 2 of 2: phosphoribosylformylglycinamidine cyclo-ligase (EC 6.3.3.1). Genes: JI435_093900 (A0A7U2FD67)
  2-formamido-N(1)-(5-O-phospho-beta-D-ribosyl)acetamidine + ATP = 5-amino-1-(5-phospho-beta-D-ribosyl)imidazole + ADP + phosphate + H(+) [RHEA:23032]

Sub-pathway: 5-amino-1-(5-phospho-D-ribosyl)imidazole-4-carboxylate from 5-amino-1-(5-phospho-D-ribosyl)imidazole (carboxylase route)
Step 1 of 1: phosphoribosylaminoimidazole carboxylase (EC 4.1.1.21). Genes: JI435_096610 (A0A7U2HW16)
  5-amino-1-(5-phospho-D-ribosyl)imidazole-4-carboxylate + H(+) = 5-amino-1-(5-phospho-beta-D-ribosyl)imidazole + CO2 [RHEA:10792]

Sub-pathway: 5-amino-1-(5-phospho-D-ribosyl)imidazole-4-carboxamide from 5-amino-1-(5-phospho-D-ribosyl)imidazole-4-carboxylate
Step 2 of 2: adenylosuccinate lyase (EC 4.3.2.2). Genes: JI435_063720 (A0A7U2F5C2)
  N(6)-(1,2-dicarboxyethyl)-AMP = fumarate + AMP [RHEA:16853]
  (2S)-2-[5-amino-1-(5-phospho-beta-D-ribosyl)imidazole-4-carboxamido]succinate = 5-amino-1-(5-phospho-beta-D-ribosyl)imidazole-4-carboxamide + fumarate [RHEA:23920]

Not placed at a step:
Member: homoserine kinase (EC 2.7.1.39). Genes: JI435_098890 (A0A7U2EP77)
  L-homoserine + ATP = O-phospho-L-homoserine + ADP + H(+) [RHEA:13985]
Other members. Genes: JI435_003900 (A0A7U2EPY6)
